# Folate biosynthesis - Thermococcus aciditolerans
KEGG pathway them00790
Organism: Thermococcus aciditolerans (Prokaryotes > Archaea > Methanobacteriota > Thermococcus)
The steps and any description are KEGG's general ones. This genome's genes are matched to them by orthology.
Class: Metabolism > Metabolism of cofactors and vitamins

## Molybdenum cofactor biosynthesis, GTP => molybdenum cofactor (module M00880, complete in this genome)
1) GTP => (8S)-3',8-Cyclo-7,8-dihydroguanosine 5'-triphosphate. GTP + S-Adenosyl-L-methionine + Reduced acceptor <=> (8S)-3',8-Cyclo-7,8-dihydroguanosine 5'-triphosphate + 5'-Deoxyadenosine + L-Methionine + Acceptor (R09394, EC 4.1.99.22). Catalysed by GTP 3',8-cyclase: moaA (FPV09_10210).
2) (8S)-3',8-Cyclo-7,8-dihydroguanosine 5'-triphosphate => Precursor Z. (8S)-3',8-Cyclo-7,8-dihydroguanosine 5'-triphosphate + H2O <=> Precursor Z + Diphosphate (R11372, EC 4.6.1.17). Catalysed by cyclic pyranopterin monophosphate synthase: moaC (FPV09_01070).
3) Precursor Z => Molybdopterin. Precursor Z + 2 Thiocarboxy-[sulfur-carrier protein] <=> Molybdopterin + 2 Sulfur-carrier protein (R09395, EC 2.8.1.12). Catalysed by molybdopterin synthase catalytic subunit: FPV09_08775.
4) Molybdopterin => Adenylated molybdopterin. ATP + Molybdopterin <=> Diphosphate + Adenylated molybdopterin (R09726, EC 2.7.7.75). Catalysed by molybdopterin adenylyltransferase: FPV09_01545.
5) Adenylated molybdopterin => Molybdoenzyme molybdenum cofactor. Adenylated molybdopterin + Molybdate <=> Molybdoenzyme molybdenum cofactor + AMP + H2O (R09735, EC 2.10.1.1). Catalysed by molybdopterin molybdotransferase: FPV09_01540, FPV09_11715.

## Further reactions
  6-(Hydroxymethyl)-7,8-dihydropterin => 6-Hydroxymethyl-7,8-dihydropterin diphosphate. ATP + 6-(Hydroxymethyl)-7,8-dihydropterin <=> AMP + 6-Hydroxymethyl-7,8-dihydropterin diphosphate (R03503, EC 2.7.6.3). Catalysed by 2-amino-4-hydroxy-6-hydroxymethyldihydropteridine diphosphokinase: FPV09_00025.
  6-(Hydroxymethyl)-7,8-dihydropterin => Dihydropteroate. 6-(Hydroxymethyl)-7,8-dihydropterin + 4-Aminobenzoate <=> Dihydropteroate + H2O (R03066, EC 2.5.1.15). Catalysed by dihydropteroate synthase: folP (FPV09_04230).
  6-Hydroxymethyl-7,8-dihydropterin diphosphate => Dihydropteroate. 6-Hydroxymethyl-7,8-dihydropterin diphosphate + 4-Aminobenzoate <=> Diphosphate + Dihydropteroate (R03067, EC 2.5.1.15). Catalysed by dihydropteroate synthase: folP.
  GTP => 2,5-Diamino-6-(5-phospho-D-ribosylamino)pyrimidin-4(3H)-one. GTP + 4 H2O <=> Formate + 2,5-Diamino-6-(5-phospho-D-ribosylamino)pyrimidin-4(3H)-one + 2 Orthophosphate (R00425, EC 3.5.4.25). Catalysed by 3,4-dihydroxy 2-butanone 4-phosphate synthase / GTP cyclohydrolase II: FPV09_02885.
  7,8-Dihydroneopterin 3'-triphosphate => 6-Carboxy-5,6,7,8-tetrahydropterin. 7,8-Dihydroneopterin 3'-triphosphate + H2O <=> 6-Carboxy-5,6,7,8-tetrahydropterin + Acetaldehyde + Triphosphate (R09959, EC 4.1.2.50). Catalysed by 6-pyruvoyltetrahydropterin/6-carboxytetrahydropterin synthase: FPV09_00640.
  6-Carboxy-5,6,7,8-tetrahydropterin => 7-Carboxy-7-carbaguanine. 6-Carboxy-5,6,7,8-tetrahydropterin <=> 7-Carboxy-7-carbaguanine + Ammonia (R10002, EC 4.3.99.3). Catalysed by 7-carboxy-7-deazaguanine synthase: FPV09_03800.
  7-Carboxy-7-carbaguanine => 7-Cyano-7-carbaguanine. 2 ATP + Ammonia + 7-Carboxy-7-carbaguanine <=> 2 AMP + 2 Diphosphate + 7-Cyano-7-carbaguanine (R09978, EC 6.3.4.20). Catalysed by 7-cyano-7-deazaguanine synthase: queC (FPV09_10655).
  7,8-Dihydroneopterin 3'-triphosphate => 6-Pyruvoyltetrahydropterin. 7,8-Dihydroneopterin 3'-triphosphate <=> 6-Pyruvoyltetrahydropterin + Triphosphate (R04286, EC 4.2.3.12). Catalysed by 6-pyruvoyltetrahydropterin/6-carboxytetrahydropterin synthase: FPV09_00640.
  GTP => 7,8-Dihydroneopterin 2',3'-cyclic phosphate. GTP + H2O <=> 7,8-Dihydroneopterin 2',3'-cyclic phosphate + Formate + Diphosphate (R10348, EC 3.5.4.39). Catalysed by GTP cyclohydrolase IV: FPV09_00845.
  Dihydroneopterin phosphate => 6-(Hydroxymethyl)-7,8-dihydropterin. Dihydroneopterin phosphate <=> 6-(Hydroxymethyl)-7,8-dihydropterin + Glycolaldehyde phosphate (R11718, EC 4.1.2.59). Catalysed by dihydroneopterin phosphate aldolase: FPV09_03090.
  4-(beta-D-Ribofuranosyl)aniline 5'-phosphate + 6-Hydroxymethyl-7,8-dihydropterin diphosphate => N-[(7,8-Dihydropterin-6-yl)methyl]-4-(beta-D-ribofuranosyl)aniline 5'-phosphate. 6-Hydroxymethyl-7,8-dihydropterin diphosphate + 4-(beta-D-Ribofuranosyl)aniline 5'-phosphate <=> N-[(7,8-Dihydropterin-6-yl)methyl]-4-(beta-D-ribofuranosyl)aniline 5'-phosphate + Diphosphate (R10339, EC 2.5.1.105). Catalysed by 7,8-dihydropterin-6-yl-methyl-4-(beta-D-ribofuranosyl)aminobenzene 5'-phosphate synthase: FPV09_00740, FPV09_02110, FPV09_04400.
  Molybdoenzyme molybdenum cofactor => Guanylyl molybdenum cofactor. Molybdoenzyme molybdenum cofactor + GTP <=> Guanylyl molybdenum cofactor + Diphosphate (R11581, EC 2.7.7.77). Catalysed by molybdenum cofactor guanylyltransferase: mobA (FPV09_09725).
  5-Phospho-alpha-D-ribose 1-diphosphate + 4-Hydroxybenzoate => 4-(beta-D-Ribofuranosyl)phenol 5'-phosphate. 5-Phospho-alpha-D-ribose 1-diphosphate + 4-Hydroxybenzoate <=> 4-(beta-D-Ribofuranosyl)phenol 5'-phosphate + CO2 + Diphosphate (R11102, EC 2.4.2.54). Catalysed by beta-ribofuranosylaminobenzene 5'-phosphate synthase: FPV09_04220.

## Modules complete in this genome
  Molybdenum cofactor biosynthesis, GTP => molybdenum cofactor (M00880)
